Organism: Homo sapiens
Evidence: text mining, prediction, high-throughput screens or automatic expansion of pathway diagrams; not curated as such by hand

Text-mined or predicted regulation:
- Transcription factors without a cited paper, each regulates transcription of [this gene product]: CTCF [PAZAR, DoRothEA confidence D]

Target: POMZP3
Identifier: Q6PJE2
Protein name: POM121 and ZP3 fusion protein